Propanoate degradation in Polynucleobacter antarcticus

Class: Organic acid metabolism. Proteins placed by automatic annotation (unreviewed entries).

Member: aconitate hydratase (EC 4.2.1.3); 2-methylisocitrate dehydratase (EC 4.2.1.99). Genes: acnB (DCO16_05645, A0A6M9Q2P4)
  citrate = D-threo-isocitrate [RHEA:10336]
  (2S,3R)-3-hydroxybutane-1,2,3-tricarboxylate = 2-methyl-cis-aconitate + H2O [RHEA:17941]
